Organism: Galdieria sulphuraria
Source: MapMan bin assignment (Mercator4 X4, Ensembl Plants 39)

Racemase (1):
- Gasu_07970 (serine racemase)

MapMan bin: Amino acid metabolism > biosynthesis > serine family > serine racemization
Identifier: 4.1.4.4
Parent bin: Amino acid metabolism > biosynthesis > serine family
Child terms with annotated genes: Amino acid metabolism > biosynthesis > serine family > serine racemization > serine racemase (1)
